Organism: Amycolatopsis cihanbeyliensis. Proteins placed by automatic annotation (unreviewed entries).

Sub-pathway: 5-aminolevulinate from L-glutamyl-tRNA(Glu)
Step 1 of 2: glutamyl-tRNA reductase (EC 1.2.1.70). Genes: hemA (FB471_3103, A0A542DJS4)
  (S)-4-amino-5-oxopentanoate + tRNA(Glu) + NADP(+) = L-glutamyl-tRNA(Glu) + NADPH + H(+) [RHEA:12344]
Step 2 of 2: glutamate-1-semialdehyde 2,1-aminomutase (EC 5.4.3.8). Genes: hemL (FB471_3096, A0A542DJT4)
  (S)-4-amino-5-oxopentanoate = 5-aminolevulinate [RHEA:14265]

Sub-pathway: coproporphyrinogen-III from 5-aminolevulinate
Step 1 of 4: porphobilinogen synthase (EC 4.2.1.24). Genes: FB471_3100 (A0A542DK12)
  2 5-aminolevulinate = porphobilinogen + 2 H2O + H(+) [RHEA:24064]
Step 4 of 4: uroporphyrinogen decarboxylase (EC 4.1.1.37). Genes: hemE (FB471_0710, A0A542DDA0)
  uroporphyrinogen III + 4 H(+) = coproporphyrinogen III + 4 CO2 [RHEA:19865]

Pathway: protoporphyrin-IX biosynthesis (porphyrin-containing compound metabolism) in Amycolatopsis cihanbeyliensis.
